Organism: Canis familiaris

Inferred computationally, by protein orthology, from the curated human pathway; names of forms and residue numbers follow that pathway's proteins.

Steps in order:

1. Mature HBEGF binds to EGFR, triggering dimerisation and autophosphorylation of the receptor
Reaction: EGFR [plasma membrane] + HBEGF(63-148) [extracellular region] => HB-EGF:p-6Y-EGFR dimer [plasma membrane]
Where:
  HB-EGF:p-6Y-EGFR dimer = complex of 2 HB-EGF:p-6Y-EGFR
  HB-EGF:p-6Y-EGFR = complex of HBEGF(63-148), p-6Y-EGFR
  p-6Y-EGFR: with O4'-phospho-L-tyrosine at 1016, O4'-phospho-L-tyrosine at 1069, O4'-phospho-L-tyrosine at 1092, O4'-phospho-L-tyrosine at 1110, O4'-phospho-L-tyrosine at 1172, O4'-phospho-L-tyrosine at 1197
PMID: 1840698, 9135143
Followed by: step 2

2. GRB2:SOS1 binds to HBEGF:p-Y-EGFR
Reaction: GRB2-1:SOS1 [cytosol] + HB-EGF:p-6Y-EGFR dimer [plasma membrane] => GRB2:SOS1:HB-EGF:p-6Y-EGFR [plasma membrane]
Where:
  GRB2-1:SOS1 = complex of SOS1, GRB2-1
  GRB2:SOS1:HB-EGF:p-6Y-EGFR = complex of GRB2-1:SOS1, HB-EGF:p-6Y-EGFR dimer
PMID: 7527043, 7518560
Followed by: step 3
Leads on, in another pathway, to: RAS GEFs promote RAS nucleotide exchange

3. SOS1-mediated nucleotide exchange of RAS (HB-EFG-initiated)
Reaction: p21 RAS:GDP [plasma membrane] + GTP [cytosol] => GDP [cytosol] + p21 RAS:GTP [plasma membrane]
Enzyme or catalyst: GRB2:SOS1:HB-EGF:p-6Y-EGFR [plasma membrane], guanyl-nucleotide exchange factor activity
Where:
  p21 RAS:GDP = complex of GDP, mature p21 RAS
  mature p21 RAS = any of S-Farn-Me-PalmS KRAS4A, S-Farn-Me PalmS NRAS, S-Farn-Me-2xPalmS HRAS
  S-Farn-Me-PalmS KRAS4A: with S-farnesyl-L-cysteine methyl ester at 186, S-palmitoyl-L-cysteine at 180
  S-Farn-Me PalmS NRAS: with S-farnesyl-L-cysteine methyl ester at 186, S-palmitoyl-L-cysteine at 181
  S-Farn-Me-2xPalmS HRAS: with S-farnesyl-L-cysteine methyl ester at 186, S-palmitoyl-L-cysteine at 181, S-palmitoyl-L-cysteine at 184
  p21 RAS:GTP = complex of GTP, mature p21 RAS
PMID: 8493579

4. Diacylgycerol activates Protein kinase C, alpha type
Reaction: PRKCA [cytosol] + DAG [plasma membrane] => Protein Kinase C, alpha type: DAG [plasma membrane]
Enzyme or catalyst: PRKCA [cytosol], diacylglycerol binding
Where:
  DAG = 1,2-diacyl-sn-glycerol
  Protein Kinase C, alpha type: DAG = complex of PRKCA, DAG
PMID: 11588141, 11997388
Follows, from another pathway: Activated Phospholipase C beta-1 hydrolyzes 1-Phosphatidyl-D-myo-inositol 4,5-bisphosphate
Followed by: step 5
Leads on, in another pathway, to: Protein kinase C, alpha type phosphorylates MARCKS

5. Activated PKC-alpha activate MMP3
Reaction: MMP3 => MMP3(100-477)
Location: extracellular region
Enzyme or catalyst: Protein Kinase C, alpha type: DAG [plasma membrane], calcium,diacylglycerol-dependent serine/threonine kinase activity (EC 2.7.11.13)
PMID: 11836255

Participating genes (9): EGFR, GRB2, HBEGF, HRAS, KRAS, MMP3, NRAS, PRKCA, SOS1

Pathway: EGFR Transactivation by Gastrin
Reactome R-CFA-2179392

Part of: Gastrin-CREB signalling pathway via PKC and MAPK

PMID: 16816139, 20398727